A KEGG organism pathway
Organism: Lynx rufus (bobcat) (Eukaryotes > Animals > Mammals > Carnivora)
The steps and any description are KEGG's general ones. This genome's genes are matched to them by orthology.

## Interactions and regulation (reference wiring, genes placed by orthology)
- Estradiol-17beta binds the complex of NCOA1/NCOA3 + FOS/JUN/SP1 + ESR1/ESR2.
- ESR1/ESR2 induces expression of CCND1 and MYC.
- Estradiol-17beta binds ESR1/ESR2.
- Progesterone binds PGR.
- Estradiol-17beta binds the complex of NCOA1/NCOA3 + ESR1/ESR2.
- Progesterone binds the complex of PGR + NCOA1/NCOA3.
- FGF1 group (FGF1, FGF2, FGF6, FGF4, FGF3, FGF8, FGF10, FGF7, FGF16, FGF18, FGF9, FGF5, FGF20, FGF17, FGF22, FGF19, FGF21, FGF23) activates FGFR1.
- FGFR1 activates SHC1 group (SHC1, SHC2, SHC3, SHC4) and PIK3CD group (PIK3CD, PIK3CB, PIK3CA, PIK3R3, PIK3R1, PIK3R2).
- SHC1 group activates GRB2.
- GRB2 activates SOS1/SOS2.
- SOS1/SOS2 activates HRAS/KRAS/NRAS.
- HRAS/KRAS/NRAS activates ARAF/BRAF/RAF1.
- ARAF/BRAF/RAF1 activates MAP2K1/MAP2K2 by phosphorylation.
- MAP2K1/MAP2K2 activates MAPK3/MAPK1 by phosphorylation.
- PIK3CD group activates Phosphatidylinositol-3,4,5-trisphosphate.
- Phosphatidylinositol-3,4,5-trisphosphate activates AKT3/AKT2/AKT1.
- AKT3/AKT2/AKT1 indirectly activates MTOR.
- MTOR activates RPS6KB2/RPS6KB1.
- ERBB2 activates SHC1 group and PIK3CD group.
- PTEN inhibits Phosphatidylinositol-3,4,5-trisphosphate by dephosphorylation.
- PGR induces expression of WNT1/WNT4 and TNFSF11.
- IGF1 activates IGF1R.
- IGF1R activates SHC1 group and PIK3CD group.
- EGF activates EGFR.
- EGFR activates SHC1 group and PIK3CD group.
- TP53 has lost its interaction with CDKN1A, GADD45A/GADD45B/GADD45G, BAX, BAK1, DDB2 and POLK.
- The complex of CDK4/CDK6 + CCND1 phosphorylates RB1.
- RB1 dissociates from E2F1/E2F2/E2F3.
- JAG1/JAG2 activates NOTCH1 group (NOTCH1, NOTCH2, NOTCH3, NOTCH4).
- NOTCH1 group induces expression of ERBB2, HES1/HES5, HEY1/HEYL/HEY2 and FLT4.
- HES1/HES5 induces expression of CCND1, CDKN1A, MYC, NFKB2 and ERBB2.
- HEY1/HEYL/HEY2 induces expression of CCND1, CDKN1A, MYC, NFKB2 and ERBB2.
- KIT activates SHC1 group and PIK3CD group.
- DLL4/DLL3/DLL1 activates NOTCH1 group.
- WNT2B group (WNT2B, WNT2, WNT3, WNT3A, WNT4, WNT5B, WNT5A, WNT6, WNT7B, WNT7A, WNT8B, WNT8A, WNT9B, WNT9A, WNT10B, WNT10A, WNT11, WNT16, WNT1) activates the complex of LRP6/LRP5 + FZD7 group (FZD7, FZD1, FZD2, FZD3, FZD4, FZD8, FZD5, FZD6, FZD9, FZD10).
- FZD7 group activates DVL1/DVL2/DVL3.
- DVL1/DVL2/DVL3 inhibits GSK3B.
- GSK3B inhibits CTNNB1 by phosphorylation.
- GSK3B binds AXIN1/AXIN2.
- AXIN1/AXIN2 binds APC/APC2.
- CTNNB1 binds CSNK1A1.
- CTNNB1 activates TCF7 group (TCF7, TCF7L1, TCF7L2, LEF1).
- TCF7 group induces expression of MYC and CCND1.
- FRAT1/FRAT2 binds DVL1/DVL2/DVL3.

## Genes
- WNT2B (124514758): protein Wnt-2b [K00182]
- WNT2 (124524767): protein Wnt-2 [K00182]
- WNT3 (124512838): proto-oncogene Wnt-3 [K00312]
- WNT3A (124520203): protein Wnt-3a [K00312]
- WNT4 (124514394): protein Wnt-4 [K00408]
- WNT5B (124502605): protein Wnt-5b [K00444]
- WNT5A (124524797): protein Wnt-5a [K00444]
- WNT6 (124514572): protein Wnt-6 [K00445]
- WNT7B (124501047): protein Wnt-7b [K00572]
- WNT7A (124522850): protein Wnt-7a [K00572]
- WNT8B (124506283): protein Wnt-8b [K00714]
- WNT8A (124509477): protein Wnt-8a [K00714]
- PIK3CD (124514827): phosphatidylinositol-4,5-bisphosphate 3-kinase catalytic subunit alpha/beta/delta [K00922; EC 2.7.1.153]
- PIK3CB (124525968): phosphatidylinositol-4,5-bisphosphate 3-kinase catalytic subunit alpha/beta/delta [K00922; EC 2.7.1.153]
- PIK3CA (124527077): phosphatidylinositol-4,5-bisphosphate 3-kinase catalytic subunit alpha/beta/delta [K00922; EC 2.7.1.153]
- WNT9B (124512797): protein Wnt-9b [K01064]
- WNT9A (124520256): protein Wnt-9a [K01064]
- PTEN (124518602): phosphatidylinositol 3,4,5-trisphosphate 3-phosphatase and dual-specificity protein phosphatase PTEN [K01110; EC 3.1.3.16, 3.1.3.48, 3.1.3.67]
- WNT10B (124500979): protein Wnt-10b [K01357]
- WNT10A (124514501): LOW QUALITY PROTEIN: protein Wnt-10a-like [K01357]
- WNT11 (124504623): protein Wnt-11 [K01384]
- WNT16 (124523223): protein Wnt-16 [K01558]
- APC (124519809): adenomatous polyposis coli protein isoform X1 [K02085]
- APC2 (124527684): adenomatous polyposis coli protein 2-like isoform X1 [K02085]
- CDK4 (124501159): cyclin-dependent kinase 4 isoform X1 [K02089; EC 2.7.11.22]
- CDK6 (124523204): cyclin-dependent kinase 6 [K02091; EC 2.7.11.22]
- CTNNB1 (124526000): catenin beta 1 [K02105]
- AXIN1 (124525491): axin-1 isoform X1 [K02157]
- BAX (124510927): apoptosis regulator BAX [K02159]
- FZD2 (124522257): frizzled-2 [K02235]
- FZD3 (124520701): frizzled-3 [K02329]
- DVL1 (124514972): segment polarity protein dishevelled homolog DVL-1 isoform X1 [K02353]
- DVL2 (124519481): segment polarity protein dishevelled homolog DVL-2 isoform X1 [K02353]
- DVL3 (124526346): segment polarity protein dishevelled homolog DVL-3 [K02353]
- FZD4 (124505762): frizzled-4 [K02354]
- FZD8 (124501774): LOW QUALITY PROTEIN: frizzled-8-like [K02375]
- FZD5 (124515634): frizzled-5 [K02375]
- FZD6 (124519080): frizzled-6 [K02376]
- FZD7 (124516209): frizzled-7 [K02432]
- FZD1 (124524898): frizzled-1 [K02432]
- NOTCH1 (124522322): LOW QUALITY PROTEIN: neurogenic locus notch homolog protein 1-like [K02599]
- TCF7 (124515627): transcription factor 7 [K02620]
- PIK3R3 (124514527): phosphoinositide-3-kinase regulatory subunit alpha/beta/delta [K02649]
- PIK3R1 (124517840): phosphoinositide-3-kinase regulatory subunit alpha/beta/delta [K02649]
- PIK3R2 (124523730): phosphoinositide-3-kinase regulatory subunit alpha/beta/delta [K02649]
- HRAS (124527565): GTPase HRas [K02833]
- FZD9 (124519329): frizzled-9 [K02842]
- FZD10 (124522028): frizzled-10 [K02842]
- LRP6 (124501748): low-density lipoprotein receptor-related protein 6 [K03068]
- LRP5 (124504910): low-density lipoprotein receptor-related protein 5 [K03068]
- FRAT1 (124507027): proto-oncogene FRAT1-like [K03069]
- GSK3B (124526728): glycogen synthase kinase-3 beta isoform X1 [K03083; EC 2.7.11.26]
- FRAT2 (124507028): GSK-3-binding protein FRAT2-like [K03096]
- SOS1 (124504040): son of sevenless [K03099]
- SOS2 (124512209): son of sevenless [K03099]
- WNT1 (124501222): proto-oncogene Wnt-1 [K03209]
- POLK (124518196): DNA polymerase kappa-like isoform X1 [K03511; EC 2.7.7.7]
- EGF (124520329): epidermal growth factor [K04357]
- FGF6 (124501069): fibroblast growth factor [K04358]
- FGF4 (124504714): fibroblast growth factor [K04358]
- FGF3 (124506118): fibroblast growth factor [K04358]
- FGF8 (124506722): fibroblast growth factor [K04358]
- FGF10 (124507410): fibroblast growth factor [K04358]
- FGF7 (124508605): fibroblast growth factor [K04358]
- FGF16 (124509155): fibroblast growth factor [K04358]
- FGF18 (124510046): fibroblast growth factor [K04358]
- FGF9 (124510963): fibroblast growth factor [K04358]
- FGF5 (124519959): fibroblast growth factor [K04358]
- FGF20 (124520853): fibroblast growth factor [K04358]
- FGF17 (124520903): fibroblast growth factor [K04358]
- FGF22 (124527665): fibroblast growth factor [K04358]
- EGFR (124523868): epidermal growth factor receptor isoform X1 [K04361; EC 2.7.10.1]
- FGFR1 (124520453): LOW QUALITY PROTEIN: fibroblast growth factor receptor 1-like [K04362; EC 2.7.10.1]
- GRB2 (124513422): growth factor receptor-bound protein 2 [K04364]
- BRAF (124524722): serine/threonine-protein kinase B-raf isoform X1 [K04365; EC 2.7.11.1]
- RAF1 (124523760): RAF proto-oncogene serine/threonine-protein kinase isoform X1 [K04366; EC 2.7.11.1]
- MAP2K1 (124508471): dual specificity mitogen-activated protein kinase kinase 1 [K04368; EC 2.7.12.2]
- MAP2K2 (124524782): dual specificity mitogen-activated protein kinase kinase 2 isoform X1 [K04369; EC 2.7.12.2]
- MAPK3 (124517731): mitogen-activated protein kinase 3 isoform X1 [K04371; EC 2.7.11.24]
- MAPK1 (124519861): mitogen-activated protein kinase 1 [K04371; EC 2.7.11.24]
- MYC (124507805): Myc proto-oncogene protein [K04377]
- FOS (124512631): proto-oncogene protein c-fos [K04379]
- AXIN2 (124513498): axin-2 [K04385]
- GADD45A (124515398): growth arrest and DNA damage-inducible protein GADD45 alpha [K04402]
- GADD45B (124523614): growth arrest and DNA damage-inducible protein GADD45 beta [K04402]
- GADD45G (124524872): growth arrest and DNA damage-inducible protein GADD45 gamma [K04402]
- JUN (124516273): transcription factor AP-1 [K04448]
- TP53 (124519563): cellular tumor antigen p53 isoform X1 [K04451]
- AKT3 (124510270): RAC-gamma serine/threonine-protein kinase isoform X1 [K04456; EC 2.7.11.1]
- AKT2 (124511119): RAC-beta serine/threonine-protein kinase [K04456; EC 2.7.11.1]
- AKT1 (124512474): RAC-alpha serine/threonine-protein kinase [K04456; EC 2.7.11.1]
- NFKB2 (124507090): nuclear factor of kappa light polypeptide gene enhancer in B-cells 2 [K04469]
- TCF7L1 (124503502): transcription factor 7-like 1 [K04490]
- TCF7L2 (124507146): transcription factor 7-like 2 [K04491]
- LEF1 (124520997): lymphoid enhancer-binding factor 1 [K04492]
- CCND1 (124506147): G1/S-specific cyclin-D1 [K04503]
- SP1 (124502539): transcription factor Sp1 isoform X1 [K04684]
- RPS6KB2 (124505103): ribosomal protein S6 kinase beta-2 isoform X1 [K04688; EC 2.7.11.1]
- RPS6KB1 (124513164): ribosomal protein S6 kinase beta-1 isoform X1 [K04688; EC 2.7.11.1]
- ERBB2 (124513327): receptor tyrosine-protein kinase erbB-2 isoform X1 [K05083; EC 2.7.10.1]
- IGF1R (124517265): insulin-like growth factor 1 receptor isoform X1 [K05087; EC 2.7.10.1]
- KIT (124520981): mast/stem cell growth factor receptor Kit [K05091; EC 2.7.10.1]
- FLT4 (124509327): vascular endothelial growth factor receptor 3 [K05097; EC 2.7.10.1]
- IGF1 (124502456): insulin-like growth factor 1 [K05459]
- TNFSF11 (124512581): tumor necrosis factor ligand superfamily member 11 [K05473]
- DLL4 (124508251): delta-like protein 4 [K06051]
- DLL3 (124511742): LOW QUALITY PROTEIN: delta-like protein 3 [K06051]
- DLL1 (124527837): delta-like protein 1 [K06051]
- JAG1 (124503879): protein jagged-1 [K06052]
- HES1 (124526288): transcription factor HES-1 [K06054]
- HES5 (124514782): transcription factor HES-5 [K06055]
- SHC1 (124521760): SHC-transforming protein 1 [K06279]
- RB1 (124512196): retinoblastoma-associated protein [K06618]
- E2F3 (124528848): transcription factor E2F3 [K06620]
- CDKN1A (124528296): cyclin-dependent kinase inhibitor 1A [K06625]
- MTOR (124514798): serine/threonine-protein kinase mTOR [K07203; EC 2.7.11.1]
- KRAS (124502703): GTPase KRas [K07827]
- NRAS (124516245): GTPase NRas [K07828]
- ESR1 (124529259): estrogen receptor [K08550]
- ESR2 (124512326): estrogen receptor beta isoform X1 [K08551]
- PGR (124505524): progesterone receptor-like isoform X1 [K08556]
- BRCA2 (124511444): breast cancer type 2 susceptibility protein homolog [K08775]
- ARAF (124509491): serine/threonine-protein kinase A-Raf [K08845; EC 2.7.11.1]
- CSNK1A1 (124521535): casein kinase I isoform X1 [K08957; EC 2.7.11.1]
- HEY1 (124507432): hairy/enhancer-of-split related with YRPW motif protein 1 isoform X1 [K09091]
- HEYL (124514860): hairy/enhancer-of-split related with YRPW motif-like protein [K09091]
- HEY2 (124528934): hairy/enhancer-of-split related with YRPW motif protein 2 [K09091]
- NCOA1 (124503065): nuclear receptor coactivator 1 isoform X1 [K09101; EC 2.3.1.48]
- E2F2 (124515072): transcription factor E2F2 [K09389]
- DDB2 (124504922): DNA damage-binding protein 2 isoform X1 [K10140]
- BRCA1 (124522205): breast cancer type 1 susceptibility protein homolog isoform X1 [K10605; EC 2.3.2.27]
- NCOA3 (124503159): nuclear receptor coactivator 3 isoform X1 [K11256; EC 2.3.1.48]
- BAK1 (124528274): Bcl-2 homologous antagonist/killer [K14021]
- SHC2 (124527699): SHC-transforming protein 2 [K17447]
- SHC3 (124524856): SHC-transforming protein 3 [K17448]
- SHC4 (124508608): SHC-transforming protein 4 [K17449]
- E2F1 (124503500): transcription factor E2F1 [K17454]
- FGF1 (124517067): fibroblast growth factor 1 [K18496]
- FGF2 (124521134): fibroblast growth factor 2 [K18497]
- NOTCH2 (124516604): neurogenic locus notch homolog protein 2 isoform X1 [K20994]
- NOTCH3 (124522904): neurogenic locus notch homolog protein 3 [K20995]
- NOTCH4 (124529032): neurogenic locus notch homolog protein 4 [K20996]
- JAG2 (124512327): protein jagged-2 isoform X1 [K21635]
- FGF23 (124501214): fibroblast growth factor 23 [K22428]
- FGF21 (124511571): fibroblast growth factor 21 [K22429]
- FGF19 (124506117): fibroblast growth factor 19 [K22603]

Name of this pathway: Breast cancer - Lynx rufus (bobcat)
KEGG pathway lruf05224
Class: Human Diseases > Cancer: specific types
